Oxidative phosphorylation - Sinorhizobium prairiense
KEGG pathway spre00190
Organism: Sinorhizobium prairiense (Prokaryotes > Bacteria > Alphaproteobacteria > Sinorhizobium)
The steps and any description are KEGG's general ones. This genome's genes are matched to them by orthology.
Only part of this genome's gene assignments is listed here.
Class: Metabolism > Energy metabolism

Reactions:
  Succinate + Quinone => Fumarate + Hydroquinone. Quinone + Succinate <=> Hydroquinone + Fumarate (R02164, EC 1.3.5.1). Catalysed by succinate dehydrogenase flavoprotein subunit: sdhA (N0Q91_19100); succinate dehydrogenase membrane anchor subunit: sdhD (N0Q91_19095).
  Ubiquinone + NADH + H+ => Ubiquinol + NAD+. Ubiquinone + NADH + H+ + 4 H+ <=> Ubiquinol + NAD+ + 4 H+ (R11945, EC 7.1.1.2). Catalysed by NADH-quinone oxidoreductase subunit D: nuoD (N0Q91_22145); NADH-quinone oxidoreductase subunit E: nuoE (N0Q91_11450), nuoE (N0Q91_22150); NADH-quinone oxidoreductase subunit F: nuoF (N0Q91_11445), nuoF (N0Q91_22155); NADH-quinone oxidoreductase subunit H: nuoH (N0Q91_11430), nuoH (N0Q91_22175); NADH-quinone oxidoreductase subunit J: N0Q91_11420; NADH-quinone oxidoreductase subunit K: nuoK (N0Q91_11415), nuoK (N0Q91_22100); NADH-quinone oxidoreductase subunit L: nuoL (N0Q91_11410).

Other genes on the map:
  ccoO (N0Q91_01920): cytochrome c oxidase cbb3-type subunit II [K00405]
  atpA (N0Q91_19260): F-type H+/Na+-transporting ATPase subunit alpha [K02111; EC 7.1.2.2, 7.2.2.1]
  atpD (N0Q91_19270): F-type H+/Na+-transporting ATPase subunit beta [K02112; EC 7.1.2.2, 7.2.2.1]
  ctaD (N0Q91_04865): cytochrome c oxidase subunit I [K02274; EC 7.1.1.9]
  ctaD (N0Q91_13390): cytochrome c oxidase subunit I [K02274; EC 7.1.1.9]
  cyoD (N0Q91_24365): cytochrome o ubiquinol oxidase subunit IV [K02300]
  ppk2 (N0Q91_15425): polyphosphate kinase [K22468; EC 2.7.4.34]
  ppk2 (N0Q91_21595): polyphosphate kinase [K22468; EC 2.7.4.34]
  ppk2 (N0Q91_22985): polyphosphate kinase [K22468; EC 2.7.4.34]

Modules complete in this genome:
  Cytochrome c oxidase, cbb3-type (M00156)
  NADH:quinone oxidoreductase, prokaryotes (M00144)
  Succinate dehydrogenase, prokaryotes (M00149)
  Cytochrome c oxidase, prokaryotes (M00155)
  F-type ATPase, prokaryotes and chloroplasts (M00157)
